CTP biosynthesis via de novo pathway in Lentilactobacillus senioris DSM 24302 = JCM 17472

Class: Pyrimidine metabolism. Proteins placed by automatic annotation (unreviewed entries).

Sub-pathway: UDP from UMP (UMPK route)
Step 1 of 1: UMP kinase (EC 2.7.4.22). Genes: pyrH (FC56_GL000463, A0A0R2CPN4)
  UMP + ATP = UDP + ADP [RHEA:24400]

Sub-pathway: CTP from UDP
Step 2 of 2: CTP synthase (glutamine hydrolyzing) (EC 6.3.4.2). Genes: pyrG (FC56_GL001056, A0A0R2D4J7)
  UTP + L-glutamine + ATP + H2O = CTP + L-glutamate + ADP + phosphate + 2 H(+) [RHEA:26426]
  UTP + NH4(+) + ATP = CTP + ADP + phosphate + 2 H(+) [RHEA:16597]
  L-glutamine + H2O = L-glutamate + NH4(+) [RHEA:15889]
